Pathway: Biosynthesis of various plant secondary metabolites - Francisella salina
KEGG pathway frt00999
Organism: Francisella salina (Prokaryotes > Bacteria > other Gammaproteobacteria > Francisella)
Genes are placed on KEGG's reference pathway by orthology. The organism may not use every step.
Class: Metabolism > Biosynthesis of other secondary metabolites

Reactions
  L-Methionine => S-Adenosyl-L-methionine. Orthophosphate + Diphosphate + S-Adenosyl-L-methionine <=> ATP + L-Methionine + H2O (R00177, EC 2.5.1.6). Catalysed by S-adenosylmethionine synthetase: F7308_0648.
  3-Dehydroshikimate => 3,5-Dehydroshikimate. 3-Dehydroshikimate + NADP+ <=> 3,5-Dehydroshikimate + NADPH + H+ (R12885, EC 1.1.1.25). Catalysed by shikimate dehydrogenase: F7308_0063.
